AMP biosynthesis via salvage pathway in Leptobrachium leishanense

Class: Purine metabolism. Proteins placed by automatic annotation (unreviewed entries).

Sub-pathway: AMP from adenine
Step 1 of 1: adenine phosphoribosyltransferase (EC 2.4.2.7). Genes: APRT (A0A8C5MQK9)
  AMP + diphosphate = 5-phospho-alpha-D-ribose 1-diphosphate + adenine [RHEA:16609]

Sub-pathway: AMP from adenosine
Step 1 of 1: adenosine kinase (EC 2.7.1.20). Genes: ENSLLEG00000014770.1 (A0A8C5PIL6), ENSLLEG00000018188.1 (A0A8C5PVV2)
  adenosine + ATP = AMP + ADP + H(+) [RHEA:20824]
